SLC4A11
Organism: Ovis aries

Ligands in cell-cell communication lists:
- COL8A1: listed by ConnectomeDB2025; inferred from the human pair; PMID 31691803
- COL8A2: listed by ConnectomeDB2025; inferred from the human pair; PMID 31691803